Reactions with no subsystem in Saccharomyces cerevisiae S288C (part 18 of 22)
Subsystem of ecModel_batch (Yeast-Species-GEMs, ec_Saccharomyces_cerevisiae_GEM), a genome-scale metabolic model of Saccharomyces cerevisiae S288C. It holds 4621 reactions and 1203 genes.

3718. lysine transport
   L-lysine [cytoplasm] => L-lysine [mitochondrion]
   Genes: RTC2 or YPQ1

3719. L-lysine transport (reversible)
   H+ [cytoplasm] + L-lysine [cytoplasm] => H+ [extracellular] + L-lysine [extracellular]
   Genes: BAP2 or TAT1 or AGP1 or BAP3 or GNP1 or CAN1 or HIP1 or GAP1 or MMP1 or LYP1 or ALP1 or TAT2 or SAM3

3720. L-lysine transport
   H+ [extracellular] + L-lysine [extracellular] => H+ [cytoplasm] + L-lysine [cytoplasm]
   Genes: BAP2 or TAT1 or AGP1 or BAP3 or GNP1 or CAN1 or HIP1 or GAP1 or MMP1 or LYP1 or ALP1 or TAT2 or SAM3

3721. Probable vacuolar amino acid transporter YPQ3 (PQ-loop repeat-containing protein 3) (Protein RTC2) (Restriction of telomere capping protein 2) (reversible)
   L-lysine [cytoplasm] => L-lysine [vacuole]
   Genes: RTC2 or YPQ2 or YPQ1
   Note: NOTES: added after new annotation (PR #142)

3722. L-phenylalanine transport
   H+ [extracellular] + L-phenylalanine [extracellular] => H+ [cytoplasm] + L-phenylalanine [cytoplasm]
   Genes: BAP2 or TAT1 or AGP1 or BAP3 or GNP1 or HIP1 or GAP1 or MMP1 or TAT2 or SAM3

3723. phenylalanine transport
   L-phenylalanine [cytoplasm] => L-phenylalanine [mitochondrion]

3724. L-phenylalanine transport (reversible)
   H+ [cytoplasm] + L-phenylalanine [cytoplasm] => H+ [extracellular] + L-phenylalanine [extracellular]
   Genes: BAP2 or TAT1 or AGP1 or BAP3 or GNP1 or HIP1 or GAP1 or MMP1 or TAT2 or SAM3

3725. L-proline transport
   H+ [extracellular] + L-proline [extracellular] => H+ [cytoplasm] + L-proline [cytoplasm]
   Genes: BAP2 or TAT1 or AGP1 or BAP3 or GNP1 or HIP1 or GAP1 or MMP1 or TAT2 or PUT4 or SAM3

3726. L-proline transport
   L-proline [cytoplasm] => L-proline [mitochondrion]

3727. L-proline transport (reversible)
   L-proline [mitochondrion] => L-proline [cytoplasm]

3728. L-proline transport (reversible)
   H+ [cytoplasm] + L-proline [cytoplasm] => H+ [extracellular] + L-proline [extracellular]
   Genes: BAP2 or TAT1 or AGP1 or BAP3 or GNP1 or HIP1 or GAP1 or MMP1 or TAT2 or PUT4 or SAM3

3729. L-serine transport
   H+ [extracellular] + L-serine [extracellular] => H+ [cytoplasm] + L-serine [cytoplasm]
   Genes: BAP2 or TAT1 or AGP1 or BAP3 or TMS1 or GNP1 or AGP3 or HIP1 or GAP1 or MMP1 or TAT2 or DIP5 or SAM3

3730. L-serine transport
   L-serine [cytoplasm] => L-serine [endoplasmic reticulum]
   Genes: BAP2 or TAT1 or AGP1 or BAP3 or GNP1 or HIP1 or GAP1 or MMP1 or TAT2 or SAM3

3731. L-serine transport (reversible)
   L-serine [endoplasmic reticulum] => L-serine [cytoplasm]
   Genes: BAP2 or TAT1 or AGP1 or BAP3 or GNP1 or HIP1 or GAP1 or MMP1 or TAT2 or SAM3

3732. serine transport
   L-serine [cytoplasm] => L-serine [mitochondrion]
   Genes: BAP2 or TAT1 or AGP1 or BAP3 or GNP1 or HIP1 or GAP1 or MMP1 or TAT2 or SAM3

3733. serine transport (reversible)
   L-serine [mitochondrion] => L-serine [cytoplasm]
   Genes: BAP2 or TAT1 or AGP1 or BAP3 or GNP1 or HIP1 or GAP1 or MMP1 or TAT2 or SAM3

3734. L-serine transport, cytoplasm-ER membrane
   L-serine [cytoplasm] => L-serine [endoplasmic reticulum membrane]
   Genes: BAP2 or TAT1 or AGP1 or BAP3 or GNP1 or HIP1 or GAP1 or MMP1 or TAT2 or SAM3

3735. L-serine transport, cytoplasm-ER membrane (reversible)
   L-serine [endoplasmic reticulum membrane] => L-serine [cytoplasm]
   Genes: BAP2 or TAT1 or AGP1 or BAP3 or GNP1 or HIP1 or GAP1 or MMP1 or TAT2 or SAM3

3736. L-serine transport (reversible)
   H+ [cytoplasm] + L-serine [cytoplasm] => H+ [extracellular] + L-serine [extracellular]
   Genes: BAP2 or TAT1 or AGP1 or BAP3 or TMS1 or GNP1 or AGP3 or HIP1 or GAP1 or MMP1 or TAT2 or DIP5 or SAM3

3737. L-threonine transport
   H+ [extracellular] + L-threonine [extracellular] => H+ [cytoplasm] + L-threonine [cytoplasm]
   Genes: BAP2 or TAT1 or AGP1 or BAP3 or GNP1 or HIP1 or GAP1 or MMP1 or TAT2 or SAM3

3738. threonine transport
   L-threonine [cytoplasm] => L-threonine [mitochondrion]
   Genes: BAP2 or TAT1 or AGP1 or BAP3 or GNP1 or HIP1 or GAP1 or MMP1 or TAT2 or SAM3

3739. L-threonine transport, vacuoluar
   L-threonine [cytoplasm] => L-threonine [vacuole]
   Note: NOTES: added after the Biolog update (PR #149); L-threonine_N Source

3740. L-threonine transport, vacuoluar (reversible)
   L-threonine [vacuole] => L-threonine [cytoplasm]
   Note: NOTES: added after the Biolog update (PR #149); L-threonine_N Source

3741. L-threonine transport (reversible)
   H+ [cytoplasm] + L-threonine [cytoplasm] => H+ [extracellular] + L-threonine [extracellular]
   Genes: BAP2 or TAT1 or AGP1 or BAP3 or GNP1 or HIP1 or GAP1 or MMP1 or TAT2 or SAM3

3742. L-tryptophan transport
   H+ [extracellular] + L-tryptophan [extracellular] => H+ [cytoplasm] + L-tryptophan [cytoplasm]
   Genes: BAP2 or TAT1 or AGP1 or BAP3 or GNP1 or HIP1 or GAP1 or MMP1 or TAT2 or SAM3

3743. tryptophan transport
   L-tryptophan [cytoplasm] => L-tryptophan [mitochondrion]

3744. L-tryptophan transport (reversible)
   H+ [cytoplasm] + L-tryptophan [cytoplasm] => H+ [extracellular] + L-tryptophan [extracellular]
   Genes: BAP2 or TAT1 or AGP1 or BAP3 or GNP1 or HIP1 or GAP1 or MMP1 or TAT2 or SAM3

3745. L-tyrosine transport
   H+ [vacuole] + L-tyrosine [cytoplasm] => H+ [cytoplasm] + L-tyrosine [vacuole]
   Genes: VBA2 or AVT1

3746. L-tyrosine transport
   H+ [extracellular] + L-tyrosine [extracellular] => H+ [cytoplasm] + L-tyrosine [cytoplasm]
   Genes: BAP2 or TAT1 or AGP1 or BAP3 or GNP1 or HIP1 or GAP1 or MMP1 or TAT2 or SAM3

3747. tyrosine transport
   L-tyrosine [cytoplasm] => L-tyrosine [mitochondrion]

3748. tyrosine transport
   L-tyrosine [cytoplasm] => L-tyrosine [peroxisome]

3749. tyrosine transport (reversible)
   L-tyrosine [peroxisome] => L-tyrosine [cytoplasm]

3750. L-tyrosine transport (reversible)
   H+ [cytoplasm] + L-tyrosine [cytoplasm] => H+ [extracellular] + L-tyrosine [extracellular]
   Genes: BAP2 or TAT1 or AGP1 or BAP3 or GNP1 or HIP1 or GAP1 or MMP1 or TAT2 or SAM3

3751. L-valine transport
   H+ [extracellular] + L-valine [extracellular] => H+ [cytoplasm] + L-valine [cytoplasm]
   Genes: BAP2 or TAT1 or AGP1 or BAP3 or GNP1 or HIP1 or GAP1 or MMP1 or TAT2 or SAM3

3752. valine transport
   L-valine [cytoplasm] => L-valine [mitochondrion]

3753. valine transport (reversible)
   L-valine [mitochondrion] => L-valine [cytoplasm]

3754. L-valine transport (reversible)
   H+ [cytoplasm] + L-valine [cytoplasm] => H+ [extracellular] + L-valine [extracellular]
   Genes: BAP2 or TAT1 or AGP1 or BAP3 or GNP1 or HIP1 or GAP1 or MMP1 or TAT2 or SAM3

3755. nicotinate transport
   nicotinate [extracellular] => nicotinate [cytoplasm]
   Genes: TNA1

3756. nicotinate transport
   H+ [cytoplasm] + nicotinate [cytoplasm] => H+ [mitochondrion] + nicotinate [mitochondrion]
   Note: NOTES: added after Gapfilling (PR #185); MNXR101858

3757. nicotinate transport (reversible)
   H+ [mitochondrion] + nicotinate [mitochondrion] => H+ [cytoplasm] + nicotinate [cytoplasm]
   Note: NOTES: added after Gapfilling (PR #185); MNXR101858

3758. nicotinate transport (reversible)
   nicotinate [cytoplasm] => nicotinate [extracellular]
   Genes: TNA1

3759. octadecanoate (n-C18:0) transport
   stearate [cytoplasm] => stearate [peroxisome]
   Genes: PXA2 and PXA1

3760. octadecanoate (n-C18:0) transport (reversible)
   stearate [peroxisome] => stearate [cytoplasm]
   Genes: PXA2 and PXA1

3761. stearate [cytoplasm] SLIME rxn
   stearate => 0.283475 fatty acid backbone + 0.284483 C18:0 chain  (cytoplasm)
   Note: NOTES: pseudo-reaction part of the SLIMEr formalism (PR #112); units in mg/gDWh

3762. stearate transport, cytoplasm-ER membrane
   stearate [cytoplasm] => stearate [endoplasmic reticulum membrane]

3763. stearate transport, cytoplasm-ER membrane (reversible)
   stearate [endoplasmic reticulum membrane] => stearate [cytoplasm]

3764. octadecanoate (n-C18:0) transport, cytoplasm-lipid particle
   stearate [cytoplasm] => stearate [lipid particle]

3765. octadecanoate (n-C18:0) transport, cytoplasm-lipid particle (reversible)
   stearate [lipid particle] => stearate [cytoplasm]

3766. octadecanoate (n-C18:0) transport (reversible)
   stearate [cytoplasm] => stearate [extracellular]

3767. octadecanoate (n-C18:0) transport
   stearate [extracellular] => stearate [cytoplasm]

3768. stearate transport, cell envelope-cytoplasm (reversible)
   stearate [cytoplasm] => stearate [cell envelope]

3769. stearate transport, cell envelope-cytoplasm
   stearate [cell envelope] => stearate [cytoplasm]

3770. stearate transport, mitochondrial membrane-cytoplasm (reversible)
   stearate [cytoplasm] => stearate [mitochondrial membrane]

3771. stearate transport, mitochondrial membrane-cytoplasm
   stearate [mitochondrial membrane] => stearate [cytoplasm]

3772. pantothenate transport
   (R)-pantothenate [extracellular] + H+ [extracellular] => (R)-pantothenate [cytoplasm] + H+ [cytoplasm]
   Genes: FEN2

3773. pantothenate transport (reversible)
   (R)-pantothenate [cytoplasm] + H+ [cytoplasm] => (R)-pantothenate [extracellular] + H+ [extracellular]
   Genes: FEN2

3774. potassium transport
   H+ [extracellular] + potassium [extracellular] => H+ [cytoplasm] + potassium [cytoplasm]
   Genes: NHX1 or TRK1 or TRK2

3775. potassium transport (reversible)
   H+ [cytoplasm] + potassium [cytoplasm] => H+ [extracellular] + potassium [extracellular]
   Genes: NHX1 or TRK1 or TRK2

3776. Vacuolar cation-chloride cotransporter 1 (Vacuolar homolog of CCC family protein 1) (reversible), EC 3.6.3.7
   potassium [cytoplasm] + sodium [cytoplasm] + chloride [cytoplasm] => sodium [vacuole] + potassium [vacuole] + chloride [vacuole]
   Genes: VHC1
   Note: NOTES: added after new annotation (PR #142)

3777. Vacuolar cation-chloride cotransporter 1 (Vacuolar homolog of CCC family protein 1), EC 3.6.3.7
   sodium [vacuole] + potassium [vacuole] + chloride [vacuole] => potassium [cytoplasm] + sodium [cytoplasm] + chloride [cytoplasm]
   Genes: VHC1
   Note: NOTES: added after new annotation (PR #142)

3778. Anion/proton exchange transporter GEF1 (CLC protein GEF1) (ClC-A) (ClC-Y1) (Voltage-gated chloride channel) [Cleaved into: GEF1 N-terminal; GEF1 C-terminal] (reversible)
   chloride [cytoplasm] => chloride [Golgi]
   Genes: GEF1
   Note: NOTES: added after new annotation (PR #142)

3779. Anion/proton exchange transporter GEF1 (CLC protein GEF1) (ClC-A) (ClC-Y1) (Voltage-gated chloride channel) [Cleaved into: GEF1 N-terminal; GEF1 C-terminal]
   chloride [Golgi] => chloride [cytoplasm]
   Genes: GEF1
   Note: NOTES: added after new annotation (PR #142)

3780. chloride transport (reversible)
   chloride [cytoplasm] => chloride [extracellular]
   Genes: BOR1
   Note: NOTES:added for BiomassUpdate (PR #174)

3781. chloride transport
   chloride [extracellular] => chloride [cytoplasm]
   Genes: BOR1
   Note: NOTES:added for BiomassUpdate (PR #174)

3782. putrescine excretion
   putrescine [cytoplasm] => putrescine [extracellular]
   Genes: TPO5 Closed in the default model.

3783. putrescine transport
   H+ [cytoplasm] + putrescine [extracellular] => H+ [extracellular] + putrescine [cytoplasm]
   Genes: TPO1 or TPO4

3784. putrescine transport
   H+ [vacuole] + putrescine [cytoplasm] => H+ [cytoplasm] + putrescine [vacuole]
   Genes: TPO1 or TPO4

3785. putrescine transport (reversible)
   H+ [cytoplasm] + putrescine [vacuole] => H+ [vacuole] + putrescine [cytoplasm]
   Genes: TPO1 or TPO4

3786. putrescine transport (reversible)
   H+ [extracellular] + putrescine [cytoplasm] => H+ [cytoplasm] + putrescine [extracellular]
   Genes: TPO1 or TPO4

3787. spermidine excretion
   spermidine [cytoplasm] => spermidine [extracellular]
   Genes: TPO5 Closed in the default model.

3788. spermidine transport
   H+ [cytoplasm] + spermidine [extracellular] => H+ [extracellular] + spermidine [cytoplasm]
   Genes: BAP2 or TAT1 or AGP2 or AGP1 or BAP3 or GNP1 or HIP1 or DUR3 or GAP1 or TPO1 or MMP1 or TAT2 or TPO4 or SAM3

3789. spermidine transport
   H+ [vacuole] + spermidine [cytoplasm] => H+ [cytoplasm] + spermidine [vacuole]
   Genes: TPO1 or TPO4

3790. spermidine transport (reversible)
   H+ [cytoplasm] + spermidine [vacuole] => H+ [vacuole] + spermidine [cytoplasm]
   Genes: TPO1 or TPO4

3791. spermidine transport (reversible)
   H+ [extracellular] + spermidine [cytoplasm] => H+ [cytoplasm] + spermidine [extracellular]
   Genes: BAP2 or TAT1 or AGP2 or AGP1 or BAP3 or GNP1 or HIP1 or DUR3 or GAP1 or TPO1 or MMP1 or TAT2 or TPO4 or SAM3

3792. spermine transport
   H+ [cytoplasm] + spermine [extracellular] => H+ [extracellular] + spermine [cytoplasm]
   Genes: TPO2 or TPO1 or TPO4 or TPO3

3793. spermine transport
   H+ [vacuole] + spermine [cytoplasm] => H+ [cytoplasm] + spermine [vacuole]
   Genes: TPO2 or TPO1 or TPO4 or TPO3

3794. spermine transport (reversible)
   H+ [cytoplasm] + spermine [vacuole] => H+ [vacuole] + spermine [cytoplasm]
   Genes: TPO2 or TPO1 or TPO4 or TPO3

3795. spermine transport (reversible)
   H+ [extracellular] + spermine [cytoplasm] => H+ [cytoplasm] + spermine [extracellular]
   Genes: TPO2 or TPO1 or TPO4 or TPO3

3796. taurine transport
   taurine [cytoplasm] => taurine [extracellular]

3797. taurine transport (reversible)
   taurine [extracellular] => taurine [cytoplasm]

3798. trehalose transporter
   H+ [cytoplasm] + trehalose [cytoplasm] => H+ [extracellular] + trehalose [extracellular]
   Genes: MAL31 or MPH2 or MAL11 or MPH3

3799. trehalose transporter (reversible)
   H+ [extracellular] + trehalose [extracellular] => H+ [cytoplasm] + trehalose [cytoplasm]
   Genes: MAL31 or MPH2 or MAL11 or MPH3

3800. trehalose vacuolar transport
   trehalose [cytoplasm] => trehalose [vacuole]

3801. trehalose vacuolar transport (reversible)
   trehalose [vacuole] => trehalose [cytoplasm]

3802. 1-phosphatidyl-1D-myo-inositol (1-16:0, 2-16:1) [cytoplasm] SLIME rxn
   1-phosphatidyl-1D-myo-inositol (1-16:0, 2-16:1) => 0.809028 1-phosphatidyl-1D-myo-inositol backbone + 0.256429 C16:0 chain + 0.254413 C16:1 chain  (cytoplasm)
   Note: NOTES: pseudo-reaction part of the SLIMEr formalism (PR #112); units in mg/gDWh

3803. 1-phosphatidyl-1D-myo-inositol (1-16:1, 2-16:1) [cytoplasm] SLIME rxn
   1-phosphatidyl-1D-myo-inositol (1-16:1, 2-16:1) => 0.807012 1-phosphatidyl-1D-myo-inositol backbone + 0.508826 C16:1 chain  (cytoplasm)
   Note: NOTES: pseudo-reaction part of the SLIMEr formalism (PR #112); units in mg/gDWh

3804. 1-phosphatidyl-1D-myo-inositol (1-18:1, 2-16:1) [cytoplasm] SLIME rxn
   1-phosphatidyl-1D-myo-inositol (1-18:1, 2-16:1) => 0.835066 1-phosphatidyl-1D-myo-inositol backbone + 0.254413 C16:1 chain + 0.282467 C18:1 chain  (cytoplasm)
   Note: NOTES: pseudo-reaction part of the SLIMEr formalism (PR #112); units in mg/gDWh

3805. 1-phosphatidyl-1D-myo-inositol (1-16:0, 2-18:1) [cytoplasm] SLIME rxn
   1-phosphatidyl-1D-myo-inositol (1-16:0, 2-18:1) => 0.837082 1-phosphatidyl-1D-myo-inositol backbone + 0.256429 C16:0 chain + 0.282467 C18:1 chain  (cytoplasm)
   Note: NOTES: pseudo-reaction part of the SLIMEr formalism (PR #112); units in mg/gDWh

3806. 1-phosphatidyl-1D-myo-inositol (1-16:1, 2-18:1) [cytoplasm] SLIME rxn
   1-phosphatidyl-1D-myo-inositol (1-16:1, 2-18:1) => 0.835066 1-phosphatidyl-1D-myo-inositol backbone + 0.254413 C16:1 chain + 0.282467 C18:1 chain  (cytoplasm)
   Note: NOTES: pseudo-reaction part of the SLIMEr formalism (PR #112); units in mg/gDWh

3807. 1-phosphatidyl-1D-myo-inositol (1-18:1, 2-18:1) [cytoplasm] SLIME rxn
   1-phosphatidyl-1D-myo-inositol (1-18:1, 2-18:1) => 0.86312 1-phosphatidyl-1D-myo-inositol backbone + 0.564934 C18:1 chain  (cytoplasm)
   Note: NOTES: pseudo-reaction part of the SLIMEr formalism (PR #112); units in mg/gDWh

3808. ergosteryl palmitoleate [endoplasmic reticulum membrane] SLIME rxn
   ergosteryl palmitoleate [endoplasmic reticulum membrane] => 0.633054 ergosterol ester backbone [endoplasmic reticulum membrane] + 0.254413 C16:1 chain [cytoplasm]
   Note: NOTES: pseudo-reaction part of the SLIMEr formalism (PR #112); units in mg/gDWh

3809. ergosterol ester transport, ER membrane-cytoplasm
   ergosterol ester backbone [endoplasmic reticulum membrane] => ergosterol ester backbone [cytoplasm]
   Note: NOTES: pseudo-reaction part of the SLIMEr formalism (PR #112); units in mg/gDWh

3810. ergosterol ester transport, ER membrane-cytoplasm (reversible)
   ergosterol ester backbone [cytoplasm] => ergosterol ester backbone [endoplasmic reticulum membrane]
   Note: NOTES: pseudo-reaction part of the SLIMEr formalism (PR #112); units in mg/gDWh

3811. ergosteryl oleate [endoplasmic reticulum membrane] SLIME rxn
   ergosteryl oleate [endoplasmic reticulum membrane] => 0.661108 ergosterol ester backbone [endoplasmic reticulum membrane] + 0.282467 C18:1 chain [cytoplasm]
   Note: NOTES: pseudo-reaction part of the SLIMEr formalism (PR #112); units in mg/gDWh

3812. palmitate [cytoplasm] SLIME rxn
   palmitate => 0.255421 fatty acid backbone + 0.256429 C16:0 chain  (cytoplasm)
   Note: NOTES: pseudo-reaction part of the SLIMEr formalism (PR #112); units in mg/gDWh

3813. phosphatidylcholine (1-16:0, 2-16:1) [endoplasmic reticulum membrane] SLIME rxn
   phosphatidylcholine (1-16:0, 2-16:1) [endoplasmic reticulum membrane] => 0.732035 phosphatidylcholine backbone [endoplasmic reticulum membrane] + 0.256429 C16:0 chain [cytoplasm] + 0.254413 C16:1 chain [cytoplasm]
   Note: NOTES: pseudo-reaction part of the SLIMEr formalism (PR #112); units in mg/gDWh

3814. phosphatidylcholine transport, ER membrane-cytoplasm
   phosphatidylcholine backbone [endoplasmic reticulum membrane] => phosphatidylcholine backbone [cytoplasm]
   Note: NOTES: pseudo-reaction part of the SLIMEr formalism (PR #112); units in mg/gDWh

3815. phosphatidylcholine transport, ER membrane-cytoplasm (reversible)
   phosphatidylcholine backbone [cytoplasm] => phosphatidylcholine backbone [endoplasmic reticulum membrane]
   Note: NOTES: pseudo-reaction part of the SLIMEr formalism (PR #112); units in mg/gDWh

3816. phosphatidylcholine (1-16:1, 2-16:1) [endoplasmic reticulum membrane] SLIME rxn
   phosphatidylcholine (1-16:1, 2-16:1) [endoplasmic reticulum membrane] => 0.730019 phosphatidylcholine backbone [endoplasmic reticulum membrane] + 0.508826 C16:1 chain [cytoplasm]
   Note: NOTES: pseudo-reaction part of the SLIMEr formalism (PR #112); units in mg/gDWh

3817. phosphatidylcholine (1-18:0, 2-16:1) [endoplasmic reticulum membrane] SLIME rxn
   phosphatidylcholine (1-18:0, 2-16:1) [endoplasmic reticulum membrane] => 0.744089 phosphatidylcholine backbone [endoplasmic reticulum membrane] + 0.254413 C16:1 chain [cytoplasm] + 0.284483 C18:0 chain [cytoplasm]
   Note: NOTES: pseudo-reaction part of the SLIMEr formalism (PR #112); units in mg/gDWh

3818. phosphatidylcholine (1-18:1, 2-16:1) [endoplasmic reticulum membrane] SLIME rxn
   phosphatidylcholine (1-18:1, 2-16:1) [endoplasmic reticulum membrane] => 0.742074 phosphatidylcholine backbone [endoplasmic reticulum membrane] + 0.254413 C16:1 chain [cytoplasm] + 0.282467 C18:1 chain [cytoplasm]
   Note: NOTES: pseudo-reaction part of the SLIMEr formalism (PR #112); units in mg/gDWh

3819. phosphatidylcholine (1-16:0, 2-18:1) [endoplasmic reticulum membrane] SLIME rxn
   phosphatidylcholine (1-16:0, 2-18:1) [endoplasmic reticulum membrane] => 0.760089 phosphatidylcholine backbone [endoplasmic reticulum membrane] + 0.256429 C16:0 chain [cytoplasm] + 0.282467 C18:1 chain [cytoplasm]
   Note: NOTES: pseudo-reaction part of the SLIMEr formalism (PR #112); units in mg/gDWh

3820. phosphatidylcholine (1-16:1, 2-18:1) [endoplasmic reticulum membrane] SLIME rxn
   phosphatidylcholine (1-16:1, 2-18:1) [endoplasmic reticulum membrane] => 0.758073 phosphatidylcholine backbone [endoplasmic reticulum membrane] + 0.254413 C16:1 chain [cytoplasm] + 0.282467 C18:1 chain [cytoplasm]
   Note: NOTES: pseudo-reaction part of the SLIMEr formalism (PR #112); units in mg/gDWh

3821. phosphatidylcholine (1-18:0, 2-18:1) [endoplasmic reticulum membrane] SLIME rxn
   phosphatidylcholine (1-18:0, 2-18:1) [endoplasmic reticulum membrane] => 0.772143 phosphatidylcholine backbone [endoplasmic reticulum membrane] + 0.284483 C18:0 chain [cytoplasm] + 0.282467 C18:1 chain [cytoplasm]
   Note: NOTES: pseudo-reaction part of the SLIMEr formalism (PR #112); units in mg/gDWh

3822. phosphatidylcholine (1-18:1, 2-18:1) [endoplasmic reticulum membrane] SLIME rxn
   phosphatidylcholine (1-18:1, 2-18:1) [endoplasmic reticulum membrane] => 0.770127 phosphatidylcholine backbone [endoplasmic reticulum membrane] + 0.564934 C18:1 chain [cytoplasm]
   Note: NOTES: pseudo-reaction part of the SLIMEr formalism (PR #112); units in mg/gDWh

3823. triglyceride (1-16:0, 2-16:1, 3-16:0) [endoplasmic reticulum membrane] SLIME rxn
   triglyceride (1-16:0, 2-16:1, 3-16:0) [endoplasmic reticulum membrane] => 0.80532 triglyceride backbone [endoplasmic reticulum membrane] + 0.512858 C16:0 chain [cytoplasm] + 0.254413 C16:1 chain [cytoplasm]
   Note: NOTES: pseudo-reaction part of the SLIMEr formalism (PR #112); units in mg/gDWh

3824. triglyceride transport, ER membrane-cytoplasm
   triglyceride backbone [endoplasmic reticulum membrane] => triglyceride backbone [cytoplasm]
   Note: NOTES: pseudo-reaction part of the SLIMEr formalism (PR #112); units in mg/gDWh

3825. triglyceride transport, ER membrane-cytoplasm (reversible)
   triglyceride backbone [cytoplasm] => triglyceride backbone [endoplasmic reticulum membrane]
   Note: NOTES: pseudo-reaction part of the SLIMEr formalism (PR #112); units in mg/gDWh

3826. triglyceride (1-16:0, 2-18:1, 3-16:0) [endoplasmic reticulum membrane] SLIME rxn
   triglyceride (1-16:0, 2-18:1, 3-16:0) [endoplasmic reticulum membrane] => 0.833373 triglyceride backbone [endoplasmic reticulum membrane] + 0.512858 C16:0 chain [cytoplasm] + 0.282467 C18:1 chain [cytoplasm]
   Note: NOTES: pseudo-reaction part of the SLIMEr formalism (PR #112); units in mg/gDWh

3827. triglyceride (1-16:1, 2-16:1, 3-16:0) [endoplasmic reticulum membrane] SLIME rxn
   triglyceride (1-16:1, 2-16:1, 3-16:0) [endoplasmic reticulum membrane] => 0.803304 triglyceride backbone [endoplasmic reticulum membrane] + 0.256429 C16:0 chain [cytoplasm] + 0.508826 C16:1 chain [cytoplasm]
   Note: NOTES: pseudo-reaction part of the SLIMEr formalism (PR #112); units in mg/gDWh

3828. triglyceride (1-16:1, 2-18:1, 3-16:0) [endoplasmic reticulum membrane] SLIME rxn
   triglyceride (1-16:1, 2-18:1, 3-16:0) [endoplasmic reticulum membrane] => 0.831358 triglyceride backbone [endoplasmic reticulum membrane] + 0.256429 C16:0 chain [cytoplasm] + 0.254413 C16:1 chain [cytoplasm] + 0.282467 C18:1 chain [cytoplasm]
   Note: NOTES: pseudo-reaction part of the SLIMEr formalism (PR #112); units in mg/gDWh

3829. triglyceride (1-18:0, 2-16:1, 3-16:0) [endoplasmic reticulum membrane] SLIME rxn
   triglyceride (1-18:0, 2-16:1, 3-16:0) [endoplasmic reticulum membrane] => 0.833373 triglyceride backbone [endoplasmic reticulum membrane] + 0.256429 C16:0 chain [cytoplasm] + 0.254413 C16:1 chain [cytoplasm] + 0.284483 C18:0 chain [cytoplasm]
   Note: NOTES: pseudo-reaction part of the SLIMEr formalism (PR #112); units in mg/gDWh

3830. triglyceride (1-18:0, 2-18:1, 3-16:0) [endoplasmic reticulum membrane] SLIME rxn
   triglyceride (1-18:0, 2-18:1, 3-16:0) [endoplasmic reticulum membrane] => 0.861427 triglyceride backbone [endoplasmic reticulum membrane] + 0.256429 C16:0 chain [cytoplasm] + 0.284483 C18:0 chain [cytoplasm] + 0.282467 C18:1 chain [cytoplasm]
   Note: NOTES: pseudo-reaction part of the SLIMEr formalism (PR #112); units in mg/gDWh

3831. triglyceride (1-18:1, 2-16:1, 3-16:0) [endoplasmic reticulum membrane] SLIME rxn
   triglyceride (1-18:1, 2-16:1, 3-16:0) [endoplasmic reticulum membrane] => 0.831358 triglyceride backbone [endoplasmic reticulum membrane] + 0.256429 C16:0 chain [cytoplasm] + 0.254413 C16:1 chain [cytoplasm] + 0.282467 C18:1 chain [cytoplasm]
   Note: NOTES: pseudo-reaction part of the SLIMEr formalism (PR #112); units in mg/gDWh

3832. triglyceride (1-18:1, 2-18:1, 3-16:0) [endoplasmic reticulum membrane] SLIME rxn
   triglyceride (1-18:1, 2-18:1, 3-16:0) [endoplasmic reticulum membrane] => 0.859411 triglyceride backbone [endoplasmic reticulum membrane] + 0.256429 C16:0 chain [cytoplasm] + 0.564934 C18:1 chain [cytoplasm]
   Note: NOTES: pseudo-reaction part of the SLIMEr formalism (PR #112); units in mg/gDWh

3833. triglyceride (1-16:0, 2-16:1, 3-16:1) [endoplasmic reticulum membrane] SLIME rxn
   triglyceride (1-16:0, 2-16:1, 3-16:1) [endoplasmic reticulum membrane] => 0.803304 triglyceride backbone [endoplasmic reticulum membrane] + 0.256429 C16:0 chain [cytoplasm] + 0.508826 C16:1 chain [cytoplasm]
   Note: NOTES: pseudo-reaction part of the SLIMEr formalism (PR #112); units in mg/gDWh

3834. triglyceride (1-16:0, 2-18:1, 3-16:1) [endoplasmic reticulum membrane] SLIME rxn
   triglyceride (1-16:0, 2-18:1, 3-16:1) [endoplasmic reticulum membrane] => 0.831358 triglyceride backbone [endoplasmic reticulum membrane] + 0.256429 C16:0 chain [cytoplasm] + 0.254413 C16:1 chain [cytoplasm] + 0.282467 C18:1 chain [cytoplasm]
   Note: NOTES: pseudo-reaction part of the SLIMEr formalism (PR #112); units in mg/gDWh

3835. triglyceride (1-16:1, 2-16:1, 3-16:1) [endoplasmic reticulum membrane] SLIME rxn
   triglyceride (1-16:1, 2-16:1, 3-16:1) [endoplasmic reticulum membrane] => 0.801288 triglyceride backbone [endoplasmic reticulum membrane] + 0.763239 C16:1 chain [cytoplasm]
   Note: NOTES: pseudo-reaction part of the SLIMEr formalism (PR #112); units in mg/gDWh

3836. triglyceride (1-16:1, 2-18:1, 3-16:1) [endoplasmic reticulum membrane] SLIME rxn
   triglyceride (1-16:1, 2-18:1, 3-16:1) [endoplasmic reticulum membrane] => 0.829342 triglyceride backbone [endoplasmic reticulum membrane] + 0.508826 C16:1 chain [cytoplasm] + 0.282467 C18:1 chain [cytoplasm]
   Note: NOTES: pseudo-reaction part of the SLIMEr formalism (PR #112); units in mg/gDWh

3837. triglyceride (1-18:0, 2-16:1, 3-16:1) [endoplasmic reticulum membrane] SLIME rxn
   triglyceride (1-18:0, 2-16:1, 3-16:1) [endoplasmic reticulum membrane] => 0.831358 triglyceride backbone [endoplasmic reticulum membrane] + 0.508826 C16:1 chain [cytoplasm] + 0.284483 C18:0 chain [cytoplasm]
   Note: NOTES: pseudo-reaction part of the SLIMEr formalism (PR #112); units in mg/gDWh

3838. triglyceride (1-18:0, 2-18:1, 3-16:1) [endoplasmic reticulum membrane] SLIME rxn
   triglyceride (1-18:0, 2-18:1, 3-16:1) [endoplasmic reticulum membrane] => 0.859411 triglyceride backbone [endoplasmic reticulum membrane] + 0.254413 C16:1 chain [cytoplasm] + 0.284483 C18:0 chain [cytoplasm] + 0.282467 C18:1 chain [cytoplasm]
   Note: NOTES: pseudo-reaction part of the SLIMEr formalism (PR #112); units in mg/gDWh

3839. triglyceride (1-18:1, 2-16:1, 3-16:1) [endoplasmic reticulum membrane] SLIME rxn
   triglyceride (1-18:1, 2-16:1, 3-16:1) [endoplasmic reticulum membrane] => 0.829342 triglyceride backbone [endoplasmic reticulum membrane] + 0.508826 C16:1 chain [cytoplasm] + 0.282467 C18:1 chain [cytoplasm]
   Note: NOTES: pseudo-reaction part of the SLIMEr formalism (PR #112); units in mg/gDWh

3840. triglyceride (1-18:1, 2-18:1, 3-16:1) [endoplasmic reticulum membrane] SLIME rxn
   triglyceride (1-18:1, 2-18:1, 3-16:1) [endoplasmic reticulum membrane] => 0.857395 triglyceride backbone [endoplasmic reticulum membrane] + 0.254413 C16:1 chain [cytoplasm] + 0.564934 C18:1 chain [cytoplasm]
   Note: NOTES: pseudo-reaction part of the SLIMEr formalism (PR #112); units in mg/gDWh

3841. triglyceride (1-16:0, 2-16:1, 3-18:0) [endoplasmic reticulum membrane] SLIME rxn
   triglyceride (1-16:0, 2-16:1, 3-18:0) [endoplasmic reticulum membrane] => 0.833373 triglyceride backbone [endoplasmic reticulum membrane] + 0.256429 C16:0 chain [cytoplasm] + 0.254413 C16:1 chain [cytoplasm] + 0.284483 C18:0 chain [cytoplasm]
   Note: NOTES: pseudo-reaction part of the SLIMEr formalism (PR #112); units in mg/gDWh

3842. triglyceride (1-16:0, 2-18:1, 3-18:0) [endoplasmic reticulum membrane] SLIME rxn
   triglyceride (1-16:0, 2-18:1, 3-18:0) [endoplasmic reticulum membrane] => 0.861427 triglyceride backbone [endoplasmic reticulum membrane] + 0.256429 C16:0 chain [cytoplasm] + 0.284483 C18:0 chain [cytoplasm] + 0.282467 C18:1 chain [cytoplasm]
   Note: NOTES: pseudo-reaction part of the SLIMEr formalism (PR #112); units in mg/gDWh

3843. triglyceride (1-16:1, 2-16:1, 3-18:0) [endoplasmic reticulum membrane] SLIME rxn
   triglyceride (1-16:1, 2-16:1, 3-18:0) [endoplasmic reticulum membrane] => 0.831358 triglyceride backbone [endoplasmic reticulum membrane] + 0.508826 C16:1 chain [cytoplasm] + 0.284483 C18:0 chain [cytoplasm]
   Note: NOTES: pseudo-reaction part of the SLIMEr formalism (PR #112); units in mg/gDWh

3844. triglyceride (1-16:1, 2-18:1, 3-18:0) [endoplasmic reticulum membrane] SLIME rxn
   triglyceride (1-16:1, 2-18:1, 3-18:0) [endoplasmic reticulum membrane] => 0.859411 triglyceride backbone [endoplasmic reticulum membrane] + 0.254413 C16:1 chain [cytoplasm] + 0.284483 C18:0 chain [cytoplasm] + 0.282467 C18:1 chain [cytoplasm]
   Note: NOTES: pseudo-reaction part of the SLIMEr formalism (PR #112); units in mg/gDWh

3845. triglyceride (1-18:0, 2-16:1, 3-18:0) [endoplasmic reticulum membrane] SLIME rxn
   triglyceride (1-18:0, 2-16:1, 3-18:0) [endoplasmic reticulum membrane] => 0.861427 triglyceride backbone [endoplasmic reticulum membrane] + 0.254413 C16:1 chain [cytoplasm] + 0.568965 C18:0 chain [cytoplasm]
   Note: NOTES: pseudo-reaction part of the SLIMEr formalism (PR #112); units in mg/gDWh

3846. triglyceride (1-18:0, 2-18:1, 3-18:0) [endoplasmic reticulum membrane] SLIME rxn
   triglyceride (1-18:0, 2-18:1, 3-18:0) [endoplasmic reticulum membrane] => 0.889481 triglyceride backbone [endoplasmic reticulum membrane] + 0.568965 C18:0 chain [cytoplasm] + 0.282467 C18:1 chain [cytoplasm]
   Note: NOTES: pseudo-reaction part of the SLIMEr formalism (PR #112); units in mg/gDWh

3847. triglyceride (1-18:1, 2-16:1, 3-18:0) [endoplasmic reticulum membrane] SLIME rxn
   triglyceride (1-18:1, 2-16:1, 3-18:0) [endoplasmic reticulum membrane] => 0.859411 triglyceride backbone [endoplasmic reticulum membrane] + 0.254413 C16:1 chain [cytoplasm] + 0.284483 C18:0 chain [cytoplasm] + 0.282467 C18:1 chain [cytoplasm]
   Note: NOTES: pseudo-reaction part of the SLIMEr formalism (PR #112); units in mg/gDWh

3848. triglyceride (1-18:1, 2-18:1, 3-18:0) [endoplasmic reticulum membrane] SLIME rxn
   triglyceride (1-18:1, 2-18:1, 3-18:0) [endoplasmic reticulum membrane] => 0.887465 triglyceride backbone [endoplasmic reticulum membrane] + 0.284483 C18:0 chain [cytoplasm] + 0.564934 C18:1 chain [cytoplasm]
   Note: NOTES: pseudo-reaction part of the SLIMEr formalism (PR #112); units in mg/gDWh

3849. triglyceride (1-16:0, 2-16:1, 3-18:1) [endoplasmic reticulum membrane] SLIME rxn
   triglyceride (1-16:0, 2-16:1, 3-18:1) [endoplasmic reticulum membrane] => 0.831358 triglyceride backbone [endoplasmic reticulum membrane] + 0.256429 C16:0 chain [cytoplasm] + 0.254413 C16:1 chain [cytoplasm] + 0.282467 C18:1 chain [cytoplasm]
   Note: NOTES: pseudo-reaction part of the SLIMEr formalism (PR #112); units in mg/gDWh

3850. triglyceride (1-16:0, 2-18:1, 3-18:1) [endoplasmic reticulum membrane] SLIME rxn
   triglyceride (1-16:0, 2-18:1, 3-18:1) [endoplasmic reticulum membrane] => 0.859411 triglyceride backbone [endoplasmic reticulum membrane] + 0.256429 C16:0 chain [cytoplasm] + 0.564934 C18:1 chain [cytoplasm]
   Note: NOTES: pseudo-reaction part of the SLIMEr formalism (PR #112); units in mg/gDWh

3851. triglyceride (1-16:1, 2-16:1, 3-18:1) [endoplasmic reticulum membrane] SLIME rxn
   triglyceride (1-16:1, 2-16:1, 3-18:1) [endoplasmic reticulum membrane] => 0.829342 triglyceride backbone [endoplasmic reticulum membrane] + 0.508826 C16:1 chain [cytoplasm] + 0.282467 C18:1 chain [cytoplasm]
   Note: NOTES: pseudo-reaction part of the SLIMEr formalism (PR #112); units in mg/gDWh

3852. triglyceride (1-16:1, 2-18:1, 3-18:1) [endoplasmic reticulum membrane] SLIME rxn
   triglyceride (1-16:1, 2-18:1, 3-18:1) [endoplasmic reticulum membrane] => 0.857395 triglyceride backbone [endoplasmic reticulum membrane] + 0.254413 C16:1 chain [cytoplasm] + 0.564934 C18:1 chain [cytoplasm]
   Note: NOTES: pseudo-reaction part of the SLIMEr formalism (PR #112); units in mg/gDWh

3853. triglyceride (1-18:0, 2-16:1, 3-18:1) [endoplasmic reticulum membrane] SLIME rxn
   triglyceride (1-18:0, 2-16:1, 3-18:1) [endoplasmic reticulum membrane] => 0.859411 triglyceride backbone [endoplasmic reticulum membrane] + 0.254413 C16:1 chain [cytoplasm] + 0.284483 C18:0 chain [cytoplasm] + 0.282467 C18:1 chain [cytoplasm]
   Note: NOTES: pseudo-reaction part of the SLIMEr formalism (PR #112); units in mg/gDWh

3854. triglyceride (1-18:0, 2-18:1, 3-18:1) [endoplasmic reticulum membrane] SLIME rxn
   triglyceride (1-18:0, 2-18:1, 3-18:1) [endoplasmic reticulum membrane] => 0.887465 triglyceride backbone [endoplasmic reticulum membrane] + 0.284483 C18:0 chain [cytoplasm] + 0.564934 C18:1 chain [cytoplasm]
   Note: NOTES: pseudo-reaction part of the SLIMEr formalism (PR #112); units in mg/gDWh

3855. triglyceride (1-18:1, 2-16:1, 3-18:1) [endoplasmic reticulum membrane] SLIME rxn
   triglyceride (1-18:1, 2-16:1, 3-18:1) [endoplasmic reticulum membrane] => 0.857395 triglyceride backbone [endoplasmic reticulum membrane] + 0.254413 C16:1 chain [cytoplasm] + 0.564934 C18:1 chain [cytoplasm]
   Note: NOTES: pseudo-reaction part of the SLIMEr formalism (PR #112); units in mg/gDWh

3856. triglyceride (1-18:1, 2-18:1, 3-18:1) [endoplasmic reticulum membrane] SLIME rxn
   triglyceride (1-18:1, 2-18:1, 3-18:1) [endoplasmic reticulum membrane] => 0.885449 triglyceride backbone [endoplasmic reticulum membrane] + 0.8474 C18:1 chain [cytoplasm]
   Note: NOTES: pseudo-reaction part of the SLIMEr formalism (PR #112); units in mg/gDWh

3857. (1->3)-beta-D-glucan transport
   (1->3)-beta-D-glucan [cell envelope] => (1->3)-beta-D-glucan [cytoplasm]

3858. (1->3)-beta-D-glucan transport (reversible)
   (1->3)-beta-D-glucan [cytoplasm] => (1->3)-beta-D-glucan [cell envelope]

3859. 1D-myo-inositol 1-phosphate transport
   1D-myo-inositol 1-phosphate [endoplasmic reticulum] => 1D-myo-inositol 1-phosphate [cytoplasm]

3860. 1D-myo-inositol 1-phosphate transport (reversible)
   1D-myo-inositol 1-phosphate [cytoplasm] => 1D-myo-inositol 1-phosphate [endoplasmic reticulum]

3861. 2-dehydro-3-deoxy-D-arabino-heptonate7-phohsphate transport
   7-phospho-2-dehydro-3-deoxy-D-arabino-heptonic acid [cytoplasm] => 7-phospho-2-dehydro-3-deoxy-D-arabino-heptonic acid [mitochondrion]

3862. 2-dehydro-3-deoxy-D-arabino-heptonate7-phohsphate transport (reversible)
   7-phospho-2-dehydro-3-deoxy-D-arabino-heptonic acid [mitochondrion] => 7-phospho-2-dehydro-3-deoxy-D-arabino-heptonic acid [cytoplasm]

3863. 2-dehydropantoate transport
   2-dehydropantoate [cytoplasm] => 2-dehydropantoate [mitochondrion]

3864. 2-dehydropantoate transport (reversible)
   2-dehydropantoate [mitochondrion] => 2-dehydropantoate [cytoplasm]

3865. 2-isopropylmalate transport
   2-isopropylmalate [cytoplasm] => 2-isopropylmalate [extracellular]

3866. 2-isopropylmalate transport (reversible)
   2-isopropylmalate [extracellular] => 2-isopropylmalate [cytoplasm]

3867. 2-isopropylmalate transport
   2-isopropylmalate [cytoplasm] => 2-isopropylmalate [mitochondrion]
   Genes: OAC1

3868. 2-isopropylmalate transport (reversible)
   2-isopropylmalate [mitochondrion] => 2-isopropylmalate [cytoplasm]
   Genes: OAC1

3869. 2-methyl-1-butanol transport
   2-methylbutanol [cytoplasm] => 2-methylbutanol [extracellular]

3870. 2-methyl-1-butanol transport (reversible)
   2-methylbutanol [extracellular] => 2-methylbutanol [cytoplasm]

3871. 2-methyl-1-butanol transport
   2-methylbutanol [cytoplasm] => 2-methylbutanol [mitochondrion]

3872. 2-methyl-1-butanol transport (reversible)
   2-methylbutanol [mitochondrion] => 2-methylbutanol [cytoplasm]

3873. 2-methylbutanal transport
   2-methylbutanal [cytoplasm] => 2-methylbutanal [extracellular]

3874. 2-methylbutanal transport (reversible)
   2-methylbutanal [extracellular] => 2-methylbutanal [cytoplasm]

3875. 2-methylbutanal transport
   2-methylbutanal [cytoplasm] => 2-methylbutanal [mitochondrion]

3876. 2-methylbutanal transport (reversible)
   2-methylbutanal [mitochondrion] => 2-methylbutanal [cytoplasm]

3877. 2-methylpropanal transport
   isobutyraldehyde [cytoplasm] => isobutyraldehyde [extracellular]

3878. 2-methylpropanal transport (reversible)
   isobutyraldehyde [extracellular] => isobutyraldehyde [cytoplasm]

3879. 2-methylpropanal transport
   isobutyraldehyde [cytoplasm] => isobutyraldehyde [mitochondrion]

3880. 2-methylpropanal transport (reversible)
   isobutyraldehyde [mitochondrion] => isobutyraldehyde [cytoplasm]

3881. 2-phenylethanol transport
   2-phenylethanol [extracellular] => 2-phenylethanol [cytoplasm]

3882. 2-phenylethanol transport (reversible)
   2-phenylethanol [cytoplasm] => 2-phenylethanol [extracellular]

3883. 2-phenylethanol transport (reversible)
   2-phenylethanol [cytoplasm] => 2-phenylethanol [mitochondrion]

3884. 2-phenylethanol transport
   2-phenylethanol [mitochondrion] => 2-phenylethanol [cytoplasm]

3885. 3-carboxy-4-methyl-2-oxopentanoate transport
   (2S)-2-isopropyl-3-oxosuccinate [cytoplasm] => (2S)-2-isopropyl-3-oxosuccinate [mitochondrion]

3886. 3-carboxy-4-methyl-2-oxopentanoate transport (reversible)
   (2S)-2-isopropyl-3-oxosuccinate [mitochondrion] => (2S)-2-isopropyl-3-oxosuccinate [cytoplasm]

3887. 3-methyl-2-oxopentanoate transport
   (S)-3-methyl-2-oxopentanoate [cytoplasm] => (S)-3-methyl-2-oxopentanoate [mitochondrion]

3888. 3-methyl-2-oxopentanoate transport (reversible)
   (S)-3-methyl-2-oxopentanoate [mitochondrion] => (S)-3-methyl-2-oxopentanoate [cytoplasm]

3889. 3-methyl-oxopentanoate trasport (reversible)
   (S)-3-methyl-2-oxopentanoate [cytoplasm] => (S)-3-methyl-2-oxopentanoate [extracellular]

3890. 3-methyl-oxopentanoate trasport
   (S)-3-methyl-2-oxopentanoate [extracellular] => (S)-3-methyl-2-oxopentanoate [cytoplasm]